# Sulfur metabolism - Mollisia scopiformis
KEGG pathway psco00920
Organism: Mollisia scopiformis (Eukaryotes > Fungi > Ascomycetes > Leotiomycetes)
Derived from the reference map by orthology, which does not show that the pathway is active here.
Class: Metabolism > Energy metabolism

Sulfur is an essential element for life and the metabolism of organic sulfur compounds plays an important role in the global sulfur cycle. Sulfur occurs in various oxidation states ranging from +6 in sulfate to -2 in sulfide (H2S). Sulfate reduction can occur in both an energy consuming assimilatory pathway and an energy producing dissimilatory pathway. The assimilatory pathway, which is found in a wide range of organisms, produces reduced sulfur compounds for the biosynthesis of S-containing amino acids and does not lead to direct excretion of sulfide. In the dissimilatory pathway, which is restricted to obligatory anaerobic bacterial and archaeal lineages, sulfate (or sulfur) is the terminal electron acceptor of the respiratory chain producing large quantities of inorganic sulfide. Both pathways start from the activation of sulfate by reaction with ATP to form adenylyl sulfate (APS). In the assimilatory pathway APS is converted to 3'-phosphoadenylyl sulfate (PAPS) and then reduced to sulfite, and sulfite is further reduced to sulfide by the assimilatory sulfite reductase. In the dissimilatory pathway APS is directly reduced to sulfite, and sulfite is further reduced to sulfide by the dissimilatory sulfite reductase. The capacity for oxidation of sulfur is quite widespread among bacteria and archaea, comprising phototrophs and chemolithoautotrophs. The SOX (sulfur-oxidation) system is a well-known sulfur oxidation pathway and is found in both photosynthetic and non-photosynthetic sulfur-oxidizing bacteria. Green sulfur bacteria and purple sulfur bacteria carry out anoxygenic photosynthesis with reduced sulfur compounds such as sulfide and elemental sulfur, as well as thiosulfate (in some species with the SOX system), as the electron donor for photoautotrophic growth. In some chemolithoautotrophic sulfur oxidizers (such as Thiobacillus denitrificans), it has been suggested that dissimilatory sulfur reduction enzymes operate in the reverse direction, forming a sulfur oxidation pathway from sulfite to APS and then to sulfate.

[Assimilatory sulfate reduction, sulfate => H2S (module M00176, partly present)]
1. Sulfate <=> Adenylyl sulfate. ATP + Sulfate <=> Diphosphate + Adenylyl sulfate (R00529, EC 2.7.7.4). Catalysed by sulfate adenylyltransferase: LY89DRAFT_589795.
2. Adenylyl sulfate => 3'-Phosphoadenylyl sulfate. Reaction R00509. No gene is listed for this step.
3. 3'-Phosphoadenylyl sulfate => Sulfite. Thioredoxin + 3'-Phosphoadenylyl sulfate <=> Thioredoxin disulfide + Sulfite + Adenosine 3',5'-bisphosphate (R02021, EC 1.8.4.8). Catalysed by phosphoadenosine phosphosulfate reductase: LY89DRAFT_686830.
4. Sulfite <=> Hydrogen sulfide. Hydrogen sulfide + 3 NADP+ + 3 H2O <=> Sulfite + 3 NADPH + 3 H+ (R00858, EC 1.8.1.2). Catalysed by sulfite reductase (NADPH) flavoprotein alpha-component: LY89DRAFT_605791; sulfite reductase (NADPH) hemoprotein beta-component: LY89DRAFT_646723.

[Further reactions]
O-Acetyl-L-serine + Hydrogen sulfide => L-Cysteine. O-Acetyl-L-serine + Hydrogen sulfide <=> L-Cysteine + Acetate (R00897, EC 2.5.1.47). Catalysed by cysteine synthase: LY89DRAFT_776674, LY89DRAFT_781692; O-acetylhomoserine/O-acetylserine sulfhydrylase: LY89DRAFT_688984, LY89DRAFT_692177.
Sulfate <=> Adenylyl sulfate. ADP + Sulfate <=> Orthophosphate + Adenylyl sulfate (R00530, EC 2.7.7.5). Catalysed by sulfate adenylyltransferase (ADP) / ATP adenylyltransferase: LY89DRAFT_428380.
3'-Phosphoadenylyl sulfate => Adenylyl sulfate. 3'-Phosphoadenylyl sulfate + H2O <=> Adenylyl sulfate + Orthophosphate (R00508, EC 3.1.3.7). Catalysed by 3'(2'), 5'-bisphosphate nucleotidase: LY89DRAFT_574474, LY89DRAFT_684965.
Sulfite => Sulfate. Sulfite + Oxygen + H2O <=> Sulfate + Hydrogen peroxide (R00533, EC 1.8.3.1). Catalysed by sulfite oxidase: LY89DRAFT_568021, LY89DRAFT_574783.
O-Succinyl-L-homoserine + Hydrogen sulfide => Succinate + L-Homocysteine. O-Succinyl-L-homoserine + Hydrogen sulfide <=> L-Homocysteine + Succinate (R01288, EC 2.5.1.48). Catalysed by cystathionine gamma-synthase: LY89DRAFT_626074, LY89DRAFT_651065.
Thiosulfate => Sulfite. Thiosulfate + Cyanide ion <=> Sulfite + Thiocyanate (R01931, EC 2.8.1.1). Catalysed by thiosulfate/3-mercaptopyruvate sulfurtransferase: LY89DRAFT_662571.
L-Homoserine => O-Succinyl-L-homoserine. Succinyl-CoA + L-Homoserine <=> CoA + O-Succinyl-L-homoserine (R01777, EC 2.3.1.46). Catalysed by homoserine O-acetyltransferase/O-succinyltransferase: LY89DRAFT_620541, LY89DRAFT_661395.

[Compounds on the reference map, across all species]
Acetate; Succinate; 3'-Phosphoadenylyl sulfate; Adenosine 3',5'-bisphosphate; Sulfate; L-Serine; Acetaldehyde; Sulfur; Sulfite; L-Cysteine; L-Homocysteine; Adenylyl sulfate; Taurine; L-Homoserine; Hydrogen sulfide; Thiosulfate; Methanethiol; Dimethyl sulfide; O-Acetyl-L-serine; O-Succinyl-L-homoserine; Trithionate; Tetrathionate; 2-(Methylthio)ethanesulfonate; S,S-Dimethyl-beta-propiothetin; 3-(Methylthio)propanoate; Dimethyl sulfone; Dimethyl sulfoxide; Methanesulfonic acid; Alkanesulfonate; S-Sulfanylglutathione; Polysulfide; 3-(Methylthio)propanoyl-CoA; 3-(Methylthio)acryloyl-CoA; Protein-trisulfide

[Related pathways]
Glycine, serine and threonine metabolism; Cysteine and methionine metabolism; Methane metabolism
